Phospholipid metabolism in Methylacidimicrobium cyclopophantes

Class: Lipid metabolism. Proteins placed by automatic annotation (unreviewed entries).

Member: acyl phosphate:glycerol-3-phosphate acyltransferase (EC 2.3.1.275). Genes: plsY (MAMC_01319, A0A5E6MEV9)
  an acyl phosphate + sn-glycerol 3-phosphate = a 1-acyl-sn-glycero-3-phosphate + phosphate [RHEA:34075]
Member: phosphate acyltransferase (EC 2.3.1.274). Genes: plsX (MAMC_00598, A0A5E6M7W8)
  a fatty acyl-[ACP] + phosphate = an acyl phosphate + holo-[ACP] [RHEA:42292]
